Glycolysis in Candidatus Photodesmus blepharonis

Class: Carbohydrate degradation. Proteins placed by automatic annotation (unreviewed entries).

Sub-pathway: D-glyceraldehyde 3-phosphate and glycerone phosphate from D-glucose
Step 2 of 4: glucose-6-phosphate isomerase (EC 5.3.1.9). Genes: pgi (CF67_06031, A0A084CME0)
  alpha-D-glucose 6-phosphate = beta-D-fructose 6-phosphate [RHEA:11816]
Step 3 of 4: 6-phosphofructokinase (EC 2.7.1.11). Genes: pfkA (CF67_03041, A0A084CN60)
  beta-D-fructose 6-phosphate + ATP = beta-D-fructose 1,6-bisphosphate + ADP + H(+) [RHEA:16109]
Step 4 of 4: fructose-bisphosphate aldolase (EC 4.1.2.13). Genes: fba (CF67_14066, A0A084CP24)
  beta-D-fructose 1,6-bisphosphate = D-glyceraldehyde 3-phosphate + dihydroxyacetone phosphate [RHEA:14729]

Sub-pathway: D-glyceraldehyde 3-phosphate from glycerone phosphate
Step 1 of 1: triose-phosphate isomerase (EC 5.3.1.1). Genes: tpiA (CF67_19002, A0A084CNJ0)
  D-glyceraldehyde 3-phosphate = dihydroxyacetone phosphate [RHEA:18585]

Sub-pathway: pyruvate from D-glyceraldehyde 3-phosphate
Step 2 of 5: phosphoglycerate kinase (EC 2.7.2.3). Genes: pgk (CF67_14067, A0A084CP23)
  (2R)-3-phosphoglycerate + ATP = (2R)-3-phospho-glyceroyl phosphate + ADP [RHEA:14801]
Step 3 of 5: phosphoglycerate mutase (2,3-diphosphoglycerate-dependent) (EC 5.4.2.11); phosphoglycerate mutase (2,3-diphosphoglycerate-independent) (EC 5.4.2.12). Genes: gpmI (CF67_06042, A0A084CMD7)
  (2R)-2-phosphoglycerate = (2R)-3-phosphoglycerate [RHEA:15901]
Step 4 of 5: phosphopyruvate hydratase (EC 4.2.1.11). Genes: eno (CF67_16011, A0A084CNU9)
  (2R)-2-phosphoglycerate = phosphoenolpyruvate + H2O [RHEA:10164]
Step 5 of 5: pyruvate kinase (EC 2.7.1.40). Genes: pykF (CF67_04007, A0A084CMK5)
  pyruvate + ATP = phosphoenolpyruvate + ADP + H(+) [RHEA:18157]
